LPS lipid A biosynthesis in Anaerococcus nagyae

Class: Bacterial outer membrane biogenesis. Proteins placed by automatic annotation (unreviewed entries).

Member: glucosamine-1-phosphate N-acetyltransferase (EC 2.3.1.157); UDP-N-acetylglucosamine diphosphorylase (EC 2.7.7.23). Genes: glmU (DXA39_05285, A0A3E2TIS0)
  alpha-D-glucosamine 1-phosphate + acetyl-CoA = N-acetyl-alpha-D-glucosamine 1-phosphate + CoA + H(+) [RHEA:13725]
  N-acetyl-alpha-D-glucosamine 1-phosphate + UTP + H(+) = UDP-N-acetyl-alpha-D-glucosamine + diphosphate [RHEA:13509]
